Organism: Methylobacterium oryzihabitans. Proteins placed by automatic annotation (unreviewed entries).

Sub-pathway: CO(2) and NH(3) from urea (urease route)
Step 1 of 1: urease (EC 3.5.1.5). Genes: ureC (EOE48_02095, A0A3S2VFM2), ureA (EOE48_02085, A0A3S2VV46), ureB (EOE48_11195, A0A3S2YSH4), ureC (EOE48_11200, A0A437P869)
  urea + 2 H2O + H(+) = hydrogencarbonate + 2 NH4(+) [RHEA:20557]

Pathway: urea degradation (nitrogen metabolism) in Methylobacterium oryzihabitans.
